EMBL GEMs Acidomonas methanolica NBRC 104435 MB58: Citric Acid Cycle
Organism: Acidomonas methanolica NBRC 104435 MB58
11 reactions and 9 genes.
The model file names no subsystems; reactions are grouped by the subsystem or pathway that their identifiers have in BiGG, VMH, KEGG or MetaCyc, so a group may be only a fragment of its pathway.

- CoA + S Succinyldihydrolipoamide → Succinyl-CoA + Dihydrolipoamide in the cytosol. Oxoglutarate dehydrogenase (dihydrolipoamide S-succinyltransferase) (EC 2.3.1.61), encoded by WP_042060734.1.
- ATP + CoA + Succinate ⇌ ADP + Phosphate + Succinyl-CoA in the cytosol. Succinyl-CoA synthetase (ADP-forming) (EC 6.2.1.5), encoded by WP_042060205.1 and WP_042060206.1.
- Fumarate + H2O ⇌ L-Malate in the cytosol. Fumarase (EC 4.2.1.2), encoded by WP_042060746.1.
- L-Malate + NAD+ ⇌ H+ + NADH + Oxaloacetate in the cytosol. Malate dehydrogenase (EC 1.1.1.37), encoded by WP_052511723.1.
- Acetyl-CoA + H2O + Oxaloacetate → Citrate + CoA + H+ in the cytosol. Citrate synthase (EC 2.3.3.3), encoded by WP_042060730.1.
- Citrate ⇌ Isocitrate in the cytosol. Aconitase (EC 4.2.1.3), encoded by WP_042060727.1.
- Cis-Aconitate + H2O ⇌ Isocitrate in the cytosol. Aconitase (half-reaction B, Isocitrate hydro-lyase) (EC 4.2.1.3), encoded by WP_042060727.1.
- Isocitrate + NADP+ ⇌ 2-Oxoglutarate + CO2 + NADPH in the cytosol. Isocitrate dehydrogenase (NADP) (EC 1.1.1.42), encoded by WP_042057483.1.
- Citrate ⇌ Cis-Aconitate + H2O in the cytosol. Aconitase (half-reaction A, Citrate hydro-lyase) (EC 4.2.1.3), encoded by WP_042060727.1.
- L-Malate + Ubiquinone-8 → Oxaloacetate + Ubiquinol-8 in the cytosol. Malate dehydrogenase (ubiquinone 8 as acceptor), encoded by WP_042060722.1.
- L-Malate + Menaquinone 8 → Menaquinol 8 + Oxaloacetate in the cytosol. Malate dehydrogenase (menaquinone 8 as acceptor), encoded by WP_042060722.1.

Genes: WP_042060727.1, WP_042060734.1, WP_042060730.1, WP_042060746.1, WP_042057483.1, WP_052511723.1, WP_042060722.1, WP_042060205.1, WP_042060206.1